CDP-diacylglycerol biosynthesis in Sporisorium reilianum SRZ2

Class: Phospholipid metabolism. Proteins placed by automatic annotation (unreviewed entries).

Sub-pathway: CDP-diacylglycerol from sn-glycerol 3-phosphate
Step 3 of 3: phosphatidate cytidylyltransferase (EC 2.7.7.41). Genes: sr13463 (E6ZUT8)
  a 1,2-diacyl-sn-glycero-3-phosphate + CTP + H(+) = a CDP-1,2-diacyl-sn-glycerol + diphosphate [RHEA:16229]

Not placed at a step:
Other members. Genes: sr16300 (E6ZRJ3)
